Central carbon metabolism in cancer - Miniopterus natalensis (Natal long-fingered bat)
KEGG pathway mna05230
Organism: Miniopterus natalensis (Natal long-fingered bat) (Eukaryotes > Animals > Mammals > Chiroptera)
Projected from a reference pathway through KEGG orthologs, so not all of it need apply to this organism.
Class: Human Diseases > Cancer: overview

Interactions and regulation (reference wiring, genes placed by orthology):
* TP53/107538830 [TP53] indirectly activates SCO2.
* SIRT6 inhibits MYC and HIF1A.
* KIT group (KIT, MET, RET, EGFR, ERBB2, NTRK1, NTRK3, PDGFRA, PDGFRB, FGFR1, FGFR2, FGFR3, FLT3) indirectly activates HRAS/KRAS/NRAS.
* HRAS/KRAS/NRAS activates RAF1.
* RAF1 activates MAP2K1/MAP2K2 by phosphorylation.
* MAP2K1/MAP2K2 activates MAPK1/MAPK3 by phosphorylation.
* MAPK1/MAPK3 activates MYC by phosphorylation.
* MYC induces expression of GLS/GLS2, 107526790 [SLC1A5], SLC2A2, SLC2A1, HK3 group (HK3, HK1, HKDC1, HK2), PGAM2/PGAM1, PKM and LDHB group (LDHB, LDHAL6B, LDHA, 107542200 [LDH]).
* TP53/107538830 [TP53] has lost its interaction with SCO2.
* TP53/107538830 [TP53] has lost its interaction with G6PD and SLC2A1/SLC2A2.
* SIRT6 has lost its interaction with MYC and HIF1A.
* HIF1A induces expression of SLC2A1, HK3 group, PGAM2/PGAM1, LDHB group, PKM, PFKM/PFKL/PFKP and PDK1.
* EGFR indirectly activates PIK3CB group (PIK3CB, PIK3CD, PIK3CA, PIK3R3, PIK3R1, PIK3R2).
* PIK3CB group indirectly activates AKT3/AKT2/AKT1.
* AKT3/AKT2/AKT1 indirectly activates MTOR.
* MTOR indirectly activates HIF1A and SLC7A5.
* ERBB2 indirectly activates PIK3CB group.
* MET indirectly activates PIK3CB group.
* TP53/107538830 [TP53] has lost its interaction with TIGAR and PTEN.
* PDK1 inhibits PDHA1/PDHA2/PDHB.

Genes:
* LDHB (107525271): L-lactate dehydrogenase B chain [K00016; EC 1.1.1.27]
* LDHAL6B (107527828): L-lactate dehydrogenase A-like 6B [K00016; EC 1.1.1.27]
* 107542200: L-lactate dehydrogenase C chain [K00016; EC 1.1.1.27]
* LDHA (107542201): L-lactate dehydrogenase A chain isoform X1 [K00016; EC 1.1.1.27]
* IDH1 (107524719): isocitrate dehydrogenase [NADP] cytoplasmic [K00031; EC 1.1.1.42]
* IDH2 (107540392): isocitrate dehydrogenase [NADP], mitochondrial [K00031; EC 1.1.1.42]
* G6PD (107544145): glucose-6-phosphate 1-dehydrogenase [K00036; EC 1.1.1.49, 1.1.1.363]
* PDHA1 (107526802): pyruvate dehydrogenase E1 component subunit alpha, somatic form, mitochondrial [K00161; EC 1.2.4.1]
* PDHA2 (107532023): pyruvate dehydrogenase E1 component subunit alpha, testis-specific form, mitochondrial [K00161; EC 1.2.4.1]
* PDHB (107531476): pyruvate dehydrogenase E1 component subunit beta, mitochondrial [K00162; EC 1.2.4.1]
* HK3 (107525054): hexokinase-3 [K00844; EC 2.7.1.1]
* HK1 (107526031): hexokinase-1 [K00844; EC 2.7.1.1]
* HKDC1 (107526078): putative hexokinase HKDC1 [K00844; EC 2.7.1.1]
* HK2 (107529247): hexokinase-2 [K00844; EC 2.7.1.1]
* PFKM (107528225): ATP-dependent 6-phosphofructokinase, muscle type [K00850; EC 2.7.1.11]
* PFKL (107537479): ATP-dependent 6-phosphofructokinase, liver type [K00850; EC 2.7.1.11]
* PFKP (107538240): ATP-dependent 6-phosphofructokinase, platelet type [K00850; EC 2.7.1.11]
* PKM (107528315): pyruvate kinase PKM isoform X1 [K00873; EC 2.7.1.40]
* PIK3CB (107532628): phosphatidylinositol 4,5-bisphosphate 3-kinase catalytic subunit beta isoform isoform X1 [K00922; EC 2.7.1.153]
* PIK3CD (107538463): phosphatidylinositol 4,5-bisphosphate 3-kinase catalytic subunit delta isoform [K00922; EC 2.7.1.153]
* PIK3CA (107541106): phosphatidylinositol 4,5-bisphosphate 3-kinase catalytic subunit alpha isoform [K00922; EC 2.7.1.153]
* PTEN (107543303): phosphatidylinositol 3,4,5-trisphosphate 3-phosphatase and dual-specificity protein phosphatase PTEN isoform X1 [K01110; EC 3.1.3.16, 3.1.3.48, 3.1.3.67]
* GLS (107540656): glutaminase kidney isoform, mitochondrial isoform X1 [K01425; EC 3.5.1.2]
* GLS2 (107546205): glutaminase liver isoform, mitochondrial isoform X1 [K01425; EC 3.5.1.2]
* PGAM2 (107542068): phosphoglycerate mutase 2 [K01834; EC 5.4.2.11]
* PGAM1 (107542651): phosphoglycerate mutase 1 [K01834; EC 5.4.2.11]
* PIK3R3 (107526728): phosphatidylinositol 3-kinase regulatory subunit gamma [K02649]
* PIK3R1 (107529317): phosphatidylinositol 3-kinase regulatory subunit alpha isoform X1 [K02649]
* PIK3R2 (107535325): phosphatidylinositol 3-kinase regulatory subunit beta [K02649]
* HRAS (107542351): GTPase HRas isoform X1 [K02833]
* NTRK1 (107543738): high affinity nerve growth factor receptor [K03176; EC 2.7.10.1]
* EGFR (107525996): epidermal growth factor receptor isoform X1 [K04361; EC 2.7.10.1]
* FGFR1 (107535065): fibroblast growth factor receptor 1 isoform X1 [K04362; EC 2.7.10.1]
* PDGFRA (107532710): platelet-derived growth factor receptor alpha isoform X1 [K04363; EC 2.7.10.1]
* RAF1 (107534729): RAF proto-oncogene serine/threonine-protein kinase [K04366; EC 2.7.11.1]
* MAP2K1 (107533801): dual specificity mitogen-activated protein kinase kinase 1 [K04368; EC 2.7.12.2]
* MAP2K2 (107525695): dual specificity mitogen-activated protein kinase kinase 2 [K04369; EC 2.7.12.2]
* MAPK1 (107530451): mitogen-activated protein kinase 1 [K04371; EC 2.7.11.24]
* MAPK3 (107541504): LOW QUALITY PROTEIN: mitogen-activated protein kinase 3 [K04371; EC 2.7.11.24]
* MYC (107539494): myc proto-oncogene protein [K04377]
* 107538830: LOW QUALITY PROTEIN: cellular tumor antigen p53-like [K04451]
* TP53 (107544572): cellular tumor antigen p53 [K04451]
* AKT3 (107528331): RAC-gamma serine/threonine-protein kinase isoform X1 [K04456; EC 2.7.11.1]
* AKT2 (107534199): RAC-beta serine/threonine-protein kinase isoform X1 [K04456; EC 2.7.11.1]
* AKT1 (107542383): RAC-alpha serine/threonine-protein kinase [K04456; EC 2.7.11.1]
* ERBB2 (107529006): receptor tyrosine-protein kinase erbB-2 [K05083; EC 2.7.10.1]
* PDGFRB (107535230): platelet-derived growth factor receptor beta isoform X1 [K05089; EC 2.7.10.1]
* KIT (107532733): mast/stem cell growth factor receptor Kit isoform X1 [K05091; EC 2.7.10.1]
* FLT3 (107534352): receptor-type tyrosine-protein kinase FLT3 [K05092; EC 2.7.10.1]
* FGFR2 (107532684): fibroblast growth factor receptor 2 isoform X1 [K05093; EC 2.7.10.1]
* FGFR3 (107524118): fibroblast growth factor receptor 3 [K05094; EC 2.7.10.1]
* MET (107528536): hepatocyte growth factor receptor [K05099; EC 2.7.10.1]
* NTRK3 (107527826): NT-3 growth factor receptor isoform X1 [K05101; EC 2.7.10.1]
* RET (107532547): proto-oncogene tyrosine-protein kinase receptor Ret [K05126; EC 2.7.10.1]
* 107526790: solute carrier family 1 (neutral amino acid transporter), member 5 [K05616]
* MTOR (107540994): serine/threonine-protein kinase mTOR [K07203; EC 2.7.11.1]
* SLC2A1 (107544367): solute carrier family 2, facilitated glucose transporter member 1 [K07299]
* SLC2A2 (107529525): solute carrier family 2, facilitated glucose transporter member 2 [K07593]
* KRAS (107525258): GTPase KRas [K07827]
* NRAS (107545303): GTPase NRas [K07828]
* SLC16A3 (107539095): MFS transporter, MCT family, solute carrier family 16 (monocarboxylic acid transporters), member 3 [K08180]
* HIF1A (107525927): hypoxia-inducible factor 1-alpha [K08268]
* SIRT3 (107544448): NAD-dependent protein deacetylase sirtuin-3, mitochondrial [K11413; EC 2.3.1.286]
* SIRT6 (107525642): NAD-dependent protein deacetylase sirtuin-6 isoform X1 [K11416; EC 2.3.1.286]
* PDK1 (107531030): pyruvate dehydrogenase (acetyl-transferring) kinase isozyme 1, mitochondrial [K12077; EC 2.7.11.2]
* GCK (107542054): glucokinase [K12407; EC 2.7.1.2]
* SLC7A5 (107525204): solute carrier family 7 (L-type amino acid transporter), member 5 [K13780]
* TIGAR (107538927): fructose-2,6-bisphosphatase TIGAR isoform X1 [K14634; EC 3.1.3.46]
* SCO2 (107536063): protein SCO2 homolog, mitochondrial [K23755]
